Glyoxylate and dicarboxylate metabolism in Planktothrix rubescens
Subsystem of Planktothrix_rubescens_NIVA-CYA_407_net_KBase_model (jackmeersman/ComputationalBiologyResearch), a genome-scale metabolic model of Planktothrix rubescens. It holds 10 reactions and 10 genes.
The model file names no subsystems; reactions are grouped by the subsystem or pathway that their identifiers have in BiGG, VMH, KEGG or MetaCyc, so a group may be only a fragment of its pathway.

- NAD + Glycerate <-> NADH + H+ + Tartronate semialdehyde in the cytosol_0. Glycerate NAD oxidoreductase (EC 1.1.1.60), encoded by ((kb|g.208432.CDS.1023 or kb|g.208432.CDS.379)) or ((kb|g.208432.CDS.379 or kb|g.208432.CDS.1023)).
- NADP + Glycerate <-> NADPH + H+ + Tartronate semialdehyde in the cytosol_0. Glycerate NADP oxidoreductase (EC 1.1.1.60), encoded by ((kb|g.208432.CDS.379 or kb|g.208432.CDS.1023)) or ((kb|g.208432.CDS.1023 or kb|g.208432.CDS.379)).
- ATP + CoA + Oxalate <-> PPi + AMP + Oxalyl-CoA in the cytosol_0. Oxalate:CoA ligase (AMP-forming) (EC 6.2.1.8), encoded by kb|g.208432.CDS.589.
- O2 + Glycolate -> H2O2 + Glyoxalate in the cytosol_0. Glycolate oxygen 2 oxidoreductase (EC 1.1.3.15), encoded by kb|g.208432.CDS.1675.
- 4-Hydroxy-2-oxoglutarate <-> Pyruvate + Glyoxalate in the cytosol_0. 4 hydroxy 2 oxoglutarate glyoxylate lyase pyruvate forming (EC 4.1.3.16, 4.1.3.42), encoded by ((kb|g.208432.CDS.727) and (kb|g.208432.CDS.727)) or ((kb|g.208432.CDS.727)).
- CO2 + 2-Hydroxy-3-oxoadipate <-> 2-Oxoglutarate + Glyoxalate + H+ in the cytosol_0. 2 oxoglutarate glyoxylate succinaldehydetransferase decarboxylating (EC 2.2.1.5), encoded by kb|g.208432.CDS.477.
- 2 L-Glutamate + 2 Oxidizedferredoxin <-> 2-Oxoglutarate + L-Glutamine + 2 H+ + 2 Reducedferredoxin in the cytosol_0. L-Glutamate:ferredoxin oxidoreductase (transaminating) (EC 1.4.7.1), encoded by kb|g.208432.CDS.1428.
- H2O + 10-Formyltetrahydrofolate -> Formate + H+ + Tetrahydrofolate in the cytosol_0. 10-Formyltetrahydrofolate amidohydrolase (EC 3.5.1.10), encoded by kb|g.208432.CDS.2004.
- NAD + Formate -> NADH + CO2 in the cytosol_0. Formate:NAD+ oxidoreductase (EC 1.17.1.9, 1.2.1.2), encoded by kb|g.208432.CDS.3401.
- NAD + Glycine + Tetrahydrofolate <-> NADH + CO2 + NH3 + 5-10-Methylenetetrahydrofolate in the cytosol_0. glycine synthase (EC 1.4.4.2, 1.8.1.4, 2.1.2.10), encoded by kb|g.208432.CDS.3055.